Chromatin organisation > post-translational histone modification > histone deacetylation > HD2 histone deacetylase
Malus domestica, MapMan bin assignment (PLAZA 5.0)

Identifier: 12.3.2.2
Parent bin: Chromatin organisation > post-translational histone modification > histone deacetylation

Genes assigned to this bin (3):
- MD12G1017000
- MD03G1134400
- MD11G1156600
